Enterococcus sp. DIV1368b

Carbohydrate-active enzymes of this genome, by CAZy family (locus or protein name [GenBank protein]).
Taxonomy ID: 2774711
Lineage: cellular organisms; Bacteria; Bacillati; Bacillota; Bacilli; Lactobacillales; Enterococcaceae; Enterococcus; unclassified Enterococcus
Glycoside Hydrolases (GH) in 72 proteins; GlycosylTransferases (GT) in 28 proteins; Polysaccharide Lyases (PL) in 2 proteins; Carbohydrate Esterases (CE) in 3 proteins; Auxiliary Activitys (AA) in 6 proteins; Carbohydrate-Binding Modules (CBM) in 22 proteins

GH1
  IGJ19_000509 [XUB38414.1]
  IGJ19_002239 [XUB40113.1]
  IGJ19_000024 [XUB37933.1]
  IGJ19_001977 [XUB39854.1]
  IGJ19_001886 [XUB39763.1]
  IGJ19_000267 [XUB38176.1]
  IGJ19_001013 [XUB38892.1]
  IGJ19_000641 [XUB38546.1]
  IGJ19_000304 [XUB38213.1]
  IGJ19_002226 [XUB40100.1]
  IGJ19_001655 [XUB39533.1]
GH2
  IGJ19_001585 [XUB39463.1]
  IGJ19_002323 [XUB40197.1]
GH4
  IGJ19_000449 [XUB38358.1]
  IGJ19_001978 [XUB39855.1]
GH13
  IGJ19_000377 [XUB38286.1]
  IGJ19_002280 [XUB40154.1]
  IGJ19_000458 [XUB38367.1]
  IGJ19_001402 [XUB39280.1]
GH18+CBM5
  IGJ19_002104 [XUB39978.1]
  IGJ19_002103 [XUB39977.1]
  IGJ19_000903 [XUB38800.1]
  IGJ19_000674 [XUB38579.1]
GH18+CBM5+CBM5
  IGJ19_000900 [XUB38797.1]
GH20
  IGJ19_001817 (fragment) [XUB39694.1]
GH23
  IGJ19_002886 [XUB40727.1]
  IGJ19_001043 [XUB38922.1]
  IGJ19_001293 [XUB39171.1]
  IGJ19_001900 [XUB39777.1]
GH25
  IGJ19_000876 [XUB38773.1]
  IGJ19_002490 [XUB40362.1]
GH28
  IGJ19_002637 [XUB40506.1]
GH31
  IGJ19_000044 [XUB37953.1]
GH32
  IGJ19_002608 [XUB40480.1]
GH35
  IGJ19_002509 [XUB40381.1]
GH36
  IGJ19_001586 [XUB39464.1]
  IGJ19_001380 [XUB39258.1]
GH38
  IGJ19_002656 [XUB40525.1]
  IGJ19_002481 [XUB40353.1]
  IGJ19_001530 [XUB39408.1]
GH42
  IGJ19_001379 [XUB39257.1]
GH43
  IGJ19_002383 [XUB40256.1]
  IGJ19_002322 [XUB40196.1]
GH43+CBM91
  IGJ19_002633 [XUB40502.1]
  IGJ19_002833 [XUB40674.1]
GH51
  IGJ19_002384 [XUB40257.1]
  IGJ19_002389 [XUB40262.1]
GH53+CBM61
  IGJ19_001652 [XUB39530.1]
GH65
  IGJ19_000423 [XUB38332.1]
GH73
  IGJ19_000452 [XUB38361.1]
  IGJ19_002803 [XUB40644.1]
  IGJ19_001154 [XUB39032.1]
  IGJ19_002275 [XUB40149.1]
  IGJ19_000319 [XUB38228.1]
GH73+CBM50
  IGJ19_001278 [XUB39156.1]
GH73+CBM50+CBM50+CBM50+CBM50+CBM50+CBM50
  IGJ19_002686 [XUB40555.1]
GH85+CBM32
  IGJ19_001491 [XUB39369.1]
GH88
  IGJ19_000996 [XUB38875.1]
  IGJ19_002508 [XUB40380.1]
GH92
  IGJ19_002659 [XUB40528.1]
GH105
  IGJ19_000234 [XUB38143.1]
  IGJ19_002638 [XUB40507.1]
GH125
  IGJ19_002657 [XUB40526.1]
GH130
  IGJ19_002278 [XUB40152.1]
GH154
  IGJ19_000995 [XUB38874.1]
GH170
  IGJ19_002236 [XUB40110.1]
  IGJ19_001265 [XUB39143.1]
  IGJ19_002192 [XUB40066.1]
GHnc
  IGJ19_002355 [XUB40228.1]
  IGJ19_002587 [XUB40459.1]
GT2
  IGJ19_001602 [XUB39480.1]
  IGJ19_001719 [XUB39597.1]
  IGJ19_001035 [XUB38914.1]
  IGJ19_000860 [XUB38757.1]
  IGJ19_000874 [XUB38771.1]
  IGJ19_000272 [XUB38181.1]
  IGJ19_001601 [XUB39479.1]
  IGJ19_000879 [XUB38776.1]
  IGJ19_002318 [XUB40192.1]
  IGJ19_000862 [XUB38759.1]
  IGJ19_000524 [XUB38429.1]
GT2+GT2
  IGJ19_000872 [XUB38769.1]
GT4
  IGJ19_000920 [XUB38817.1]
  IGJ19_000919 [XUB38816.1]
  IGJ19_001716 [XUB39594.1]
GT8
  IGJ19_001479 [XUB39357.1]
  IGJ19_001480 [XUB39358.1]
GT28
  IGJ19_000827 [XUB38725.1]
GT51
  IGJ19_002650 [XUB40519.1]
  IGJ19_001987 [XUB39864.1]
  IGJ19_001304 [XUB39182.1]
GT108
  IGJ19_002279 [XUB40153.1]
GT119
  IGJ19_001185 [XUB39063.1]
  IGJ19_001027 [XUB38906.1]
  IGJ19_002313 [XUB40187.1]
  IGJ19_001028 [XUB38907.1]
GT122
  IGJ19_001717 [XUB39595.1]
GTnc
  IGJ19_000861 [XUB38758.1]
PL8
  IGJ19_002503 [XUB40375.1]
PL33
  IGJ19_000993 (fragment) [XUB38872.1]
CE8
  IGJ19_002635 (fragment) [XUB40504.1]
CE9
  IGJ19_001140 [XUB39018.1]
CE12
  IGJ19_002647 [XUB40516.1]
AA10
  IGJ19_000904 [XUB38801.1]
  IGJ19_000672 [XUB38577.1]
AA10+CBM12
  IGJ19_000250 [XUB38159.1]
  IGJ19_001451 [XUB39329.1]
  IGJ19_001287 [XUB39165.1]
  IGJ19_000251 [XUB38160.1]
CBM5+CBM5
  IGJ19_000756 [XUB38655.1]
CBM34+GH13
  IGJ19_001430 [XUB39308.1]
CBM50
  IGJ19_001065 [XUB38944.1]
  IGJ19_001233 [XUB39111.1]
  IGJ19_001131 [XUB39010.1]
  IGJ19_000590 [XUB38495.1]
CBM50+CBM50+GH19
  IGJ19_002590 [XUB40462.1]